Exchange and demand reactions in Mogibacterium diversum
Subsystem of 114527.3 (emmamglass/ProbioticsAndWomensHealth), a genome-scale metabolic model of Mogibacterium diversum. It holds 50 reactions.

Boundary reactions, extracellular, both ways: Na+; Thiamin; BIOT; L-Tyrosine; Trithionate; L-Phenylalanine; Cl-; Deoxycytidine; D-Fructose; Folate; Citrulline; Pyridoxol; Nitrate; Mg; PAN; Fe2+; Phosphate; Co2+; L-Histidine; L-Threonine; Ca2+; Oxaloacetate; L-Proline; L-Tryptophan; Nicotinamide; Adenosine; L-Methionine; L-Valine; Riboflavin; L-Cysteine; K+; Mn2+; L-Leucine; Nitrite; H+; Menaquinol 8; H2O; D-glucose-6-phosphate; L-Alanine; L-Arginine; L-Asparagine; L-Aspartate; L-Glutamine; L-Glutamate; Glycine; L-Isoleucine; L-Lysine; L-Serine; D-Glucose.

Boundary reactions, cytosol, leaves the system: Biomass.